Pyruvate oxidation in Simiduia agarivorans SA1 DSM 21679

Genome GCF_000305785.2 (Gammaproteobacteria); 6 of 10 orthologous groups present.

- AcoB, Pyruvate/2-oxoglutarate/acetoin dehydrogenase complex, dehydrogenase (E1) component, beta subunit (COG0022; EC 1.2.4.1): M5M_RS15675 (WP_015048479.1, 325 aa)
  N(6)-[(R)-lipoyl]-L-lysyl-[protein] + pyruvate + H(+) = N(6)-[(R)-S(8)-acetyldihydrolipoyl]-L-lysyl-[protein] + CO2
- AceF, Pyruvate/2-oxoglutarate dehydrogenase complex, dihydrolipoamide acyltransferase (E2) component (COG0508; EC 2.3.1.12): M5M_RS00175 (WP_015045447.1, 405 aa), M5M_RS05815 (WP_015046541.1, 540 aa), M5M_RS15670 (WP_015048478.1, 419 aa)
  N(6)-[(R)-dihydrolipoyl]-L-lysyl-[protein] + acetyl-CoA = N(6)-[(R)-S(8)-acetyldihydrolipoyl]-L-lysyl-[protein] + CoA
- AcoA, TPP-dependent pyruvate or acetoin dehydrogenase subunit alpha (COG1071; EC 1.2.4.1): M5M_RS15680 (WP_015048480.1, 391 aa)
  N(6)-[(R)-lipoyl]-L-lysyl-[protein] + pyruvate + H(+) = N(6)-[(R)-S(8)-acetyldihydrolipoyl]-L-lysyl-[protein] + CO2
- PorD, Pyruvate:ferredoxin oxidoreductase or related 2-oxoacid:ferredoxin oxidoreductase, delta subunit (COG1144; EC 1.2.7.1): M5M_RS05625 (WP_015046503.1, 155 aa)
  2 oxidized [2Fe-2S]-[ferredoxin] + pyruvate + CoA = 2 reduced [2Fe-2S]-[ferredoxin] + acetyl-CoA + CO2 + H(+)
- AceE, Pyruvate dehydrogenase complex, dehydrogenase (E1) component (COG2609; EC 1.2.4.1): M5M_RS05820 (WP_016389248.1, 887 aa)
  N(6)-[(R)-lipoyl]-L-lysyl-[protein] + pyruvate + H(+) = N(6)-[(R)-S(8)-acetyldihydrolipoyl]-L-lysyl-[protein] + CO2
- PDC1, TPP-dependent 2-oxoacid decarboxylase, includes indolepyruvate decarboxylase (COG3961; EC 4.1.1.1): M5M_RS04890 (WP_015046355.1, 541 aa)
  a 2-oxocarboxylate + H(+) = an aldehyde + CO2
Not found in this genome: PorA (COG0674), PorB (COG1013), PorG (COG1014), PflD (COG1882)
